Pathway: Carbapenem biosynthesis - Acinetobacter colistiniresistens
KEGG pathway acoi00332
Organism: Acinetobacter colistiniresistens (Prokaryotes > Bacteria > other Gammaproteobacteria > Acinetobacter)
Genes are placed on KEGG's reference pathway by orthology. The organism may not use every step.
Class: Metabolism > Biosynthesis of other secondary metabolites

[Reactions]
- L-Glutamate => L-Glutamyl 5-phosphate. ATP + L-Glutamate <=> ADP + L-Glutamyl 5-phosphate (R00239, EC 2.7.2.11). Catalysed by glutamate 5-kinase: proB (NQU59_09130).
- L-Glutamyl 5-phosphate => L-Glutamate 5-semialdehyde. L-Glutamate 5-semialdehyde + Orthophosphate + NADP+ <=> L-Glutamyl 5-phosphate + NADPH + H+ (R03313, EC 1.2.1.41). Catalysed by glutamate-5-semialdehyde dehydrogenase: NQU59_06025.
